A KEGG organism pathway
Organism: Mycolicibacterium aurum (Prokaryotes > Bacteria > Actinomycetota > Mycolicibacterium)
Projected from a reference pathway through KEGG orthologs, so not all of it need apply to this organism.

Reaction sequence 1:
Step 1: L-Glutamate => L-Glutamyl 5-phosphate. ATP + L-Glutamate <=> ADP + L-Glutamyl 5-phosphate (R00239, EC 2.7.2.11). Catalysed by glutamate 5-kinase: proB (NCTC10437_03722).
Step 2: L-Glutamyl 5-phosphate => L-Glutamate 5-semialdehyde. L-Glutamate 5-semialdehyde + Orthophosphate + NADP+ <=> L-Glutamyl 5-phosphate + NADPH + H+ (R03313, EC 1.2.1.41). Catalysed by glutamate-5-semialdehyde dehydrogenase: proA (NCTC10437_03712).
Step 3: L-Glutamate 5-semialdehyde <=> (S)-1-Pyrroline-5-carboxylate. L-Glutamate 5-semialdehyde <=> (S)-1-Pyrroline-5-carboxylate + H2O (R03314). Non-enzymatic.
Step 4: (S)-1-Pyrroline-5-carboxylate <=> L-Proline. L-Proline + NADP+ <=> (S)-1-Pyrroline-5-carboxylate + NADPH + H+ (R01251, EC 1.5.1.2). Catalysed by pyrroline-5-carboxylate reductase: proC (NCTC10437_00697).

Reaction sequence 2:
Step 1: L-Proline => (S)-1-Pyrroline-5-carboxylate. L-Proline + Quinone <=> (S)-1-Pyrroline-5-carboxylate + Hydroquinone (R01253, EC 1.5.5.2). Catalysed by RHH-type transcriptional regulator, proline utilization regulon repressor / proline dehydrogenase / delta 1-pyrroline-5-carboxylate dehydrogenase: putA (NCTC10437_04256).
Step 2: (S)-1-Pyrroline-5-carboxylate <=> L-Glutamate 5-semialdehyde. L-Glutamate 5-semialdehyde <=> (S)-1-Pyrroline-5-carboxylate + H2O (R03314). Non-enzymatic.
Step 3: L-Glutamate 5-semialdehyde => L-Glutamate. L-Glutamate 5-semialdehyde + NADP+ + H2O <=> L-Glutamate + NADPH + H+ (R13148, EC 1.2.1.88). Catalysed by RHH-type transcriptional regulator, proline utilization regulon repressor / proline dehydrogenase / delta 1-pyrroline-5-carboxylate dehydrogenase: putA.

Reaction sequence 3:
Step 1: L-Ornithine <=> L-Glutamate 5-semialdehyde. L-Ornithine + 2-Oxoglutarate <=> L-Glutamate 5-semialdehyde + L-Glutamate (R00667, EC 2.6.1.13). Catalysed by ornithine--oxo-acid transaminase: rocD2 (NCTC10437_01069).
Step 2: L-Glutamate 5-semialdehyde <=> (S)-1-Pyrroline-5-carboxylate. L-Glutamate 5-semialdehyde <=> (S)-1-Pyrroline-5-carboxylate + H2O (R03314). Non-enzymatic.
Step 3: (S)-1-Pyrroline-5-carboxylate <=> L-Proline. L-Proline + NAD+ <=> (S)-1-Pyrroline-5-carboxylate + NADH + H+ (R01248, EC 1.5.1.2). Catalysed by pyrroline-5-carboxylate reductase: proC. Alternatively: Reaction R01251 (proC), as in step 4 of reaction sequence 1.
Step 4: L-Proline => (S)-1-Pyrroline-5-carboxylate. Reaction R01253 (putA), as in step 1 of reaction sequence 2.

Reaction sequence 4 (genes listed for only part of it):
Step 1: Putrescine => N-Acetylputrescine. Reaction R01156. No gene is listed for this step.
Step 2: N-Acetylputrescine => N4-Acetylaminobutanal. N-Acetylputrescine + H2O + Oxygen <=> N4-Acetylaminobutanal + Ammonia + Hydrogen peroxide (R04025, EC 1.4.3.4). Catalysed by monoamine oxidase: puo_2 (NCTC10437_00930), puo_3 (NCTC10437_01674), puo_5 (NCTC10437_05317).
Step 3: N4-Acetylaminobutanal => 4-Acetamidobutanoate. N4-Acetylaminobutanal + NAD+ + H2O <=> 4-Acetamidobutanoate + NADH + H+ (R05050, EC 1.2.1.3). Catalysed by aldehyde dehydrogenase (NAD+): calB_1 (NCTC10437_00103), NCTC10437_00246, NCTC10437_01849, gbsA_2 (NCTC10437_02083), NCTC10437_02728, NCTC10437_03893, NCTC10437_04670, betB_3 (NCTC10437_04807), NCTC10437_04917.
Step 4: 4-Acetamidobutanoate => 4-Aminobutanoate. Reaction R01987. No gene is listed for this step.

Further reactions:
  Agmatine => Putrescine. Agmatine + H2O <=> Putrescine + Urea (R01157, EC 3.5.3.11). Catalysed by agmatinase: pah (NCTC10437_00675).
  L-Arginine => L-Ornithine. L-Arginine + 2 H2O <=> L-Ornithine + CO2 + 2 Ammonia (R13308, EC 3.5.3.27). Catalysed by arginine dihydrolase: NCTC10437_01070.
  4-Guanidinobutanamide => 4-Guanidinobutanoate. 4-Guanidinobutanamide + H2O <=> 4-Guanidinobutanoate + Ammonia (R03180, EC 3.5.1.4). Catalysed by amidase: nylA_1 (NCTC10437_02065), nylA_2 (NCTC10437_02860), nylA_3 (NCTC10437_03628), nylA_4 (NCTC10437_05593).
  4-Guanidinobutanoate <=> 4-Aminobutanoate. 4-Guanidinobutanoate + H2O <=> 4-Aminobutanoate + Urea (R01990, EC 3.5.3.7). Catalysed by guanidinobutyrase: gbh_2 (NCTC10437_01906), speB (NCTC10437_02918).
  N-Carbamoylputrescine => Putrescine. N-Carbamoylputrescine + H2O <=> Putrescine + CO2 + Ammonia (R01152, EC 3.5.1.53). Catalysed by N-carbamoylputrescine amidase: NCTC10437_00964.
  4-Aminobutyraldehyde => 4-Aminobutanoate. 4-Aminobutyraldehyde + NADP+ + H2O <=> 4-Aminobutanoate + NADPH + H+ (R01986, EC 1.2.1.3). Catalysed by aldehyde dehydrogenase (NAD+): calB_1, NCTC10437_00246, NCTC10437_01849, gbsA_2, NCTC10437_02728, NCTC10437_03893, NCTC10437_04670, betB_3, NCTC10437_04917.
  4-Aminobutyraldehyde => 4-Aminobutanoate. 4-Aminobutyraldehyde + NAD+ + H2O <=> 4-Aminobutanoate + NADH + H+ (R02549, EC 1.2.1.19, 1.2.1.3). Catalysed by aldehyde dehydrogenase (NAD+): calB_1, NCTC10437_00246, NCTC10437_01849, gbsA_2, NCTC10437_02728, NCTC10437_03893, NCTC10437_04670, betB_3, NCTC10437_04917; aminobutyraldehyde dehydrogenase: prr_1 (NCTC10437_01143), prr_3 (NCTC10437_01581).
  Creatinine => N-Methylhydantoin. Creatinine + H2O <=> N-Methylhydantoin + Ammonia (R02922, EC 3.5.4.21). Catalysed by cytosine/creatinine deaminase: tadA_1 (NCTC10437_03802).
  L-Glutamate 5-semialdehyde => L-Glutamate. L-Glutamate 5-semialdehyde + NAD+ + H2O <=> L-Glutamate + NADH + H+ (R00245, EC 1.2.1.88). Catalysed by RHH-type transcriptional regulator, proline utilization regulon repressor / proline dehydrogenase / delta 1-pyrroline-5-carboxylate dehydrogenase: putA.
  (S)-1-Pyrroline-5-carboxylate => L-Glutamate. (S)-1-Pyrroline-5-carboxylate + NAD+ + 2 H2O <=> L-Glutamate + NADH + H+ (R00707, EC 1.2.1.88). Catalysed by RHH-type transcriptional regulator, proline utilization regulon repressor / proline dehydrogenase / delta 1-pyrroline-5-carboxylate dehydrogenase: putA.
  L-1-Pyrroline-3-hydroxy-5-carboxylate => Hydroxyproline. Hydroxyproline + NAD+ <=> L-1-Pyrroline-3-hydroxy-5-carboxylate + NADH + H+ (R03291, EC 1.5.1.2). Catalysed by pyrroline-5-carboxylate reductase: proC.
  L-1-Pyrroline-3-hydroxy-5-carboxylate => Hydroxyproline. Hydroxyproline + NADP+ <=> L-1-Pyrroline-3-hydroxy-5-carboxylate + NADPH + H+ (R03293, EC 1.5.1.2). Catalysed by pyrroline-5-carboxylate reductase: proC.
  L-4-Hydroxyglutamate semialdehyde => L-erythro-4-Hydroxyglutamate. L-erythro-4-Hydroxyglutamate + NADH + H+ <=> L-4-Hydroxyglutamate semialdehyde + NAD+ + H2O (R05051, EC 1.2.1.88). Catalysed by RHH-type transcriptional regulator, proline utilization regulon repressor / proline dehydrogenase / delta 1-pyrroline-5-carboxylate dehydrogenase: putA.
  L-1-Pyrroline-3-hydroxy-5-carboxylate => L-erythro-4-Hydroxyglutamate. L-1-Pyrroline-3-hydroxy-5-carboxylate + NAD+ + 2 H2O <=> L-erythro-4-Hydroxyglutamate + NADH + H+ (R04444, EC 1.2.1.88). Catalysed by RHH-type transcriptional regulator, proline utilization regulon repressor / proline dehydrogenase / delta 1-pyrroline-5-carboxylate dehydrogenase: putA.
  L-1-Pyrroline-3-hydroxy-5-carboxylate => L-erythro-4-Hydroxyglutamate. L-1-Pyrroline-3-hydroxy-5-carboxylate + NADP+ + 2 H2O <=> L-erythro-4-Hydroxyglutamate + NADPH + H+ (R04445, EC 1.2.1.88). Catalysed by RHH-type transcriptional regulator, proline utilization regulon repressor / proline dehydrogenase / delta 1-pyrroline-5-carboxylate dehydrogenase: putA.
  Peptide => L-Proline. Peptide + H2O <=> L-Proline + Peptide (R00135, EC 3.4.11.5). Catalysed by proline iminopeptidase: pip_2 (NCTC10437_04162).

Other genes on the map:
  gbh_1 (NCTC10437_00160): putative agmatinase [K25365; EC 3.5.3.7, 3.5.3.10]
  gbh_3 (NCTC10437_05657): putative agmatinase [K25365; EC 3.5.3.7, 3.5.3.10]

The pathway described above: Arginine and proline metabolism - Mycolicibacterium aurum
KEGG pathway mauu00330
Class: Metabolism > Amino acid metabolism

Modules complete in this genome:
  Proline biosynthesis, glutamate => proline (M00015)
  Proline degradation, proline => glutamate (M00970)
